Organism: Phyllostachys edulis
Source: MapMan bin assignment (PLAZA 5.0)

Genes assigned to this bin (2):
- PH02Gene09609
- PH02Gene11176

MapMan bin: Secondary metabolism > phenolics > flavonoid biosynthesis > flavonol glycosides > flavonol-3-O-rhamnosyltransferase
Identifier: 9.2.2.7.2
Parent bin: Secondary metabolism > phenolics > flavonoid biosynthesis > flavonol glycosides
